superpathway of L-asparagine biosynthesis

Organism: Cucumis sativus
Source: CucumberCyc enzyme list, placed on PMN pathways by enzyme name (computationally predicted pathway/genome database)
The source copy stores no step order; order and directions below are inferred from shared metabolites.

Reaction steps:
[L-asparagine biosynthesis II]
1. ATP + L-aspartate + ammonium => diphosphate + AMP + L-asparagine + H+ (EC 6.3.1.1; ASNSYNA-RXN)
   enzyme: asparagine synthetase, encoded by Cucsa.056030, Cucsa.139320, Cucsa.104380, Cucsa.284470
[L-asparagine biosynthesis I]
2. ATP + L-aspartate + L-glutamine + H2O => AMP + diphosphate + L-asparagine + L-glutamate + H+ (EC 6.3.5.4; ASNSYNB-RXN)
   enzyme: L-aspartate:L-glutamine amido-ligase (AMP-forming), encoded by Cucsa.056030, Cucsa.139320, Cucsa.104380, Cucsa.284470

Genes (4): Cucsa.056030, Cucsa.139320, Cucsa.104380, Cucsa.284470

Identifier: PWY0-1325
Pathway class: L-asparagine Biosynthesis
Sub-pathways: L-asparagine biosynthesis II; L-asparagine biosynthesis I
Evidence in the reference record: computational

Summary (from the reference record of this pathway):
L-asparagine is synthesized in Escherichia coli from L-aspartate by either of two reactions, utilizing either L-glutamine or ammonia as the amino group donor. Both reactions are ATP driven and yield AMP and pyrophosphate.

The first reaction is catalyzed only by asparagine synthetase B, while the second reaction is catalyzed by both asparagine synthetase A and asparagine synthetase B,

Null mutations in both encoding genes, asnA and asnB, result in asparagine auxotrophy, as does a null mutation only in asnB under conditions of ammonia-limited growth. A null mutation only in asnA has no observable phenotype.

The only known role of asparagine in the metabolism of Escherichia coli is as a constituent of protein.

Review: Reitzer, L. (2004) "Biosynthesis of Glutamate, Aspartate, Asparagine, L-Alanine, and D-Alanine." EcoSal 3.6.1.3 [ECOSAL].
